Organism: Flavobacterium beibuense F44-8. Proteins placed by automatic annotation (unreviewed entries).

Sub-pathway: 7,8-diaminononanoate from 8-amino-7-oxononanoate (SAM route)
Step 1 of 1: adenosylmethionine--8-amino-7-oxononanoate transaminase (EC 2.6.1.62). Genes: bioA (Q763_03685, A0A0A2LT50)
  (8S)-8-amino-7-oxononanoate + S-adenosyl-L-methionine = S-adenosyl-4-methylsulfanyl-2-oxobutanoate + (7R,8S)-7,8-diammoniononanoate [RHEA:16861]

Sub-pathway: biotin from 7,8-diaminononanoate
Step 1 of 2: dethiobiotin synthase (EC 6.3.3.3). Genes: bioD (Q763_03690, A0A0A2M475)
  (7R,8S)-7,8-diammoniononanoate + CO2 + ATP = (4R,5S)-dethiobiotin + ADP + phosphate + 3 H(+) [RHEA:15805]
Step 2 of 2: biotin synthase (EC 2.8.1.6). Genes: bioB (Q763_14220, A0A0A2LHI2)
  (4R,5S)-dethiobiotin + (sulfur carrier)-SH + 2 reduced [2Fe-2S]-[ferredoxin] + 2 S-adenosyl-L-methionine = (sulfur carrier)-H + biotin + 2 5'-deoxyadenosine + 2 L-methionine + 2 oxidized [2Fe-2S]-[ferredoxin] [RHEA:22060]

Pathway: biotin biosynthesis (cofactor biosynthesis) in Flavobacterium beibuense F44-8.
